Alanine and aspartate metabolism in Micromonospora aurantiaca ATCC 27029
Subsystem of AGORA2 Micromonospora aurantiaca ATCC 27029, a genome-scale metabolic model of Micromonospora aurantiaca ATCC 27029, version 2.01. It holds 11 reactions and 23 genes.
Reactions are grouped by the subsystem they have in other AGORA2 strains.

1. L-alanine dehydrogenase, EC 1.4.1.1
   L-alanine + H2O + NAD+ -> H+ + NADH + Ammonium + Pyruvate  (cytoplasm)
   Genes: 644283.3.5853.peg

2. ala-L[c]:3-oxopropanoate aminotransferase, EC 2.6.1.18
   2-methyl-3-oxopropanoate + L-alanine <-> (S)-3-aminoisobutyric acid + Pyruvate  (cytoplasm)
   Genes: g.2745.peg.6004

3. Alanine Racemase, EC 5.1.1.1
   L-alanine <-> D-alanine  (cytoplasm)
   Genes: 644283.3.3248.peg

4. D-alanine--D-alanine ligase (EC 6.3.2.4)
   2 D-alanine + ATP -> ADP + D-Alanyl-D-alanine + H+ + phosphate  (cytoplasm)

5. D-Amino acid dehydrogenase, EC 1.4.99.1
   D-alanine + FAD + H2O -> FADH2 + Ammonium + Pyruvate  (cytoplasm)
   Genes: g.2745.peg.1815

6. N-Acetyl-L-Aspartate Amidohydrolase, EC 3.5.1.15
   N-acetyl-L-aspartate(2-) + H2O -> Acetate + L-aspartate  (cytoplasm)
   Genes: g.2745.peg.214

7. Argininosuccinate Synthase, EC 6.3.4.5
   L-aspartate + ATP + L-citrulline -> AMP + N(omega)-(L-Arginino)succinate + H+ + Diphosphate  (cytoplasm)
   Genes: 644283.3.3516_23.peg or 644283.3.3908_23.peg

8. Argininosuccinate Lyase, EC 4.3.2.1
   N(omega)-(L-Arginino)succinate <-> L-arginine + Fumarate  (cytoplasm)
   Genes: 644283.3.1238_26.peg or 644283.3.2689_25.peg or 644283.3.3517_26.peg

9. Asparagine Synthase (Glutamine-Hydrolysing), EC 6.3.5.4
   L-aspartate + ATP + L-glutamine + H2O -> AMP + L-asparagine + L-glutamate + H+ + Diphosphate  (cytoplasm)
   Genes: 644283.3.1644_11.peg or 644283.3.351_11.peg or 644283.3.4255_11.peg or 644283.3.5828_11.peg or 644283.3.6240_11.peg

10. Aspartate Transaminase, EC 2.6.1.1
   2-Oxoglutarate + L-aspartate <-> L-glutamate + Oxaloacetate  (cytoplasm)
   Genes: 644283.3.1254.peg or 644283.3.1419.peg or 644283.3.3933.peg or 644283.3.3948.peg or 644283.3.4937.peg or 644283.3.5423.peg or 644283.3.700.peg

11. L-aspartase, EC 4.3.1.1
   L-aspartate -> Fumarate + Ammonium  (cytoplasm)
   Genes: 644283.3.peg.2609